Dimethylallyl diphosphate biosynthesis in Pseudonocardia benzenivorans CB1190

Class: Isoprenoid biosynthesis. Proteins placed by automatic annotation (unreviewed entries).

Sub-pathway: dimethylallyl diphosphate from (2E)-4-hydroxy-3-methylbutenyl diphosphate
Step 1 of 1: 4-hydroxy-3-methylbut-2-enyl diphosphate reductase (EC 1.17.7.4). Genes: ispH (Psed_0965, F4CIZ7), ispH (Psed_3681, F4D0Z9)
  isopentenyl diphosphate + 2 oxidized [2Fe-2S]-[ferredoxin] + H2O = (2E)-4-hydroxy-3-methylbut-2-enyl diphosphate + 2 reduced [2Fe-2S]-[ferredoxin] + 2 H(+) [RHEA:24488]
  dimethylallyl diphosphate + 2 oxidized [2Fe-2S]-[ferredoxin] + H2O = (2E)-4-hydroxy-3-methylbut-2-enyl diphosphate + 2 reduced [2Fe-2S]-[ferredoxin] + 2 H(+) [RHEA:24825]
